AMP biosynthesis via salvage pathway in Candidatus Nitrosopelagicus brevis

Class: Purine metabolism. Proteins placed by automatic annotation (unreviewed entries).

Sub-pathway: AMP from adenine
Step 1 of 1: adenine phosphoribosyltransferase (EC 2.4.2.7). Genes: apt (A7X95_06940, A0A0A7V8G2)
  AMP + diphosphate = 5-phospho-alpha-D-ribose 1-diphosphate + adenine [RHEA:16609]
